Carbohydrate-active enzymes of one genome, by CAZy family (locus or protein name [GenBank protein]).
Glycoside Hydrolases (GH) in 46 proteins; GlycosylTransferases (GT) in 42 proteins; Carbohydrate Esterases (CE) in 5 proteins; Carbohydrate-Binding Modules (CBM) in 8 proteins

GH1
  HRV88_06250 [UJB74633.1]
  HRV88_04140 (BglA) [UJB74243.1]
  HRV88_00210 [UJB73516.1]
  HRV88_05015 [UJB77848.1]
GH2
  HRV88_03025 (EbgA) [UJB74043.1]
  HRV88_18230 [UJB76851.1]
GH3
  HRV88_14325 (NagZ) [UJB76125.1]
  HRV88_08110 (BglX) [UJB74977.1]
GH4
  HRV88_13740 [UJB76021.1]
  HRV88_21430 (MelA) [UJB77437.1]
GH13
  HRV88_09385 (AmyA) [UJB75215.1]
  HRV88_00735 (MalS) [UJB73615.1]
  HRV88_20695 (TreC) [UJB77307.1]
GH18
  HRV88_13910 [UJB76050.1]
GH19
  HRV88_07015 [UJB74767.1]
  HRV88_09615 [UJB75250.1]
GH23
  HRV88_03880 (MltC) [UJB74193.1]
  HRV88_10425 (EmtA) [UJB75406.1]
  HRV88_05930 (MltF) [UJB74571.1]
  HRV88_20010 (SltY) [UJB77181.1]
GH23+CBM50+CBM50
  HRV88_18825 (MltD) [UJB76963.1]
GH24
  HRV88_09115 [UJB75167.1]
  HRV88_00975 (fragment) [UJB73661.1]
  HRV88_11085 [UJB77896.1]
GH31
  HRV88_00345 (YicI) [UJB73539.1]
GH32
  HRV88_10555 [UJB75429.1]
GH37
  HRV88_10470 [UJB75414.1]
  HRV88_00990 (TreF) [UJB73663.1]
GH43
  HRV88_19405 [UJB77065.1]
GH63
  HRV88_03005 (YgjK) [UJB74039.1]
GH73
  HRV88_14670 (FlgJ) [UJB76190.1]
GH77
  HRV88_01470 (MalQ) [UJB73755.1]
GH102
  HRV88_04485 (MltA) [UJB74305.1]
GH103
  HRV88_05090 (MltB) [UJB74424.1]
GH105
  HRV88_09960 [UJB75317.1]
GH127
  HRV88_00710 [UJB73610.1]
GH186
  HRV88_14830 (MdoG) [UJB77938.1]
  HRV88_11865 [UJB75671.1]
GHnc
  HRV88_00105 [UJB73495.1]
  HRV88_00740 [UJB73616.1]
  HRV88_23560 [UJB78012.1]
  HRV88_14585 (YceG) [UJB76173.1]
GT2
  HRV88_05380 [UJB74477.1]
  HRV88_07570 (ArnC) [UJB74873.1]
  HRV88_01130 [UJB73691.1]
  HRV88_00555 [UJB73580.1]
  HRV88_04235 (fragment) [UJB74260.1]
  HRV88_08570 [UJB75065.1]
  HRV88_08495 (WcaE) [UJB75051.1]
  HRV88_08475 (WcaA) [UJB75047.1]
  HRV88_14825 (MdoH) [UJB76218.1]
  HRV88_21345 [UJB77426.1]
GT4
  HRV88_00500 [UJB73569.1]
  HRV88_05385 [UJB74478.1]
  HRV88_08595 [UJB75069.1]
  HRV88_08520 (WcaI) [UJB75056.1]
  HRV88_08550 (WcaL) [UJB75061.1]
  HRV88_05390 [UJB74479.1]
GT5
  HRV88_01415 (GlgA) [UJB73744.1]
GT9
  HRV88_00495 (RfaQ) [UJB73568.1]
  HRV88_00515 [UJB73572.1]
  HRV88_00520 [UJB73573.1]
  HRV88_00525 (RfaC) [UJB73574.1]
  HRV88_00530 (RfaF) [UJB73575.1]
GT19
  HRV88_18970 (LpxB) [UJB76986.1]
GT20
  HRV88_09870 (OtsA) [UJB75300.1]
GT26
  HRV88_23080 (RffM) [UJB77734.1]
GT28
  HRV88_19505 (MurG) [UJB77085.1]
GT30
  HRV88_00490 (WaaA) [UJB73567.1]
GT35
  HRV88_15655 (GlgP) [UJB76373.1]
  HRV88_01465 (MalP) [UJB73754.1]
  HRV88_01420 (GlgP) [UJB73745.1]
GT51
  HRV88_01580 (MrcA) [UJB73776.1]
  HRV88_02420 (MtgA) [UJB73930.1]
  HRV88_06140 (PbpC) [UJB74612.1]
  HRV88_19185 (MrcB) [UJB77026.1]
GT56
  HRV88_23090 [UJB77736.1]
GT83
  HRV88_07555 (ArnT) [UJB77867.1]
GT112
  HRV88_14170 [UJB76098.1]
GT119
  HRV88_19510 (FtsW) [UJB77086.1]
  HRV88_16680 (MrdB) [UJB76559.1]
GT120
  HRV88_23085 (WzyE) [UJB77735.1]
GTnc
  HRV88_08485 (WcaC) [UJB75049.1]
  HRV88_07040 [UJB74772.1]
CE4+GH153
  HRV88_04230 (PgaB) [UJB74259.1]
CE8
  HRV88_16010 [UJB76443.1]
CE9
  HRV88_02745 (NagA) [UJB73989.1]
  HRV88_16520 (NagA) [UJB76534.1]
CE11
  HRV88_19475 (LpxC) [UJB77079.1]
CBM34+GH13
  HRV88_17920 (MalZ) [UJB76796.1]
CBM48+GH13
  HRV88_01400 (GlgB) [UJB73741.1]
  HRV88_01405 (GlgX) [UJB73742.1]
CBM50
  HRV88_04210 [UJB74256.1]
  HRV88_04750 (NlpD) [UJB74358.1]
  HRV88_05280 (LysM) [UJB74457.1]
  HRV88_10055 (MepM) [UJB75336.1]

Name of this entry: Citrobacter portucalensis BY9F36.